Putrescine biosynthesis via L-ornithine pathway in Tripterygium wilfordii

Class: Amine and polyamine biosynthesis. Proteins placed by automatic annotation (unreviewed entries).

Sub-pathway: putrescine from L-ornithine
Step 1 of 1: ornithine decarboxylase (EC 4.1.1.17). Genes: HS088_TW11G00988 (A0A7J7D3R9)
  L-ornithine + H(+) = putrescine + CO2 [RHEA:22964]
